Organism: Kribbella kalugense. Proteins placed by automatic annotation (unreviewed entries).

Sub-pathway: L-leucine from 3-methyl-2-oxobutanoate
Step 1 of 4: 2-isopropylmalate synthase (EC 2.3.3.13). Genes: leuA (EV650_2685, A0A4R8A0Z7)
  3-methyl-2-oxobutanoate + acetyl-CoA + H2O = (2S)-2-isopropylmalate + CoA + H(+) [RHEA:21524]
Step 2 of 4: 3-isopropylmalate dehydratase (EC 4.2.1.33). Genes: leuD (EV650_7920, A0A4R7ZB34), leuC (EV650_7919, A0A4R7ZDP4)
  (2R,3S)-3-isopropylmalate = (2S)-2-isopropylmalate [RHEA:32287]
Step 3 of 4: 3-isopropylmalate dehydrogenase (EC 1.1.1.85). Genes: leuB (EV650_7886, A0A4R7ZH16)
  (2R,3S)-3-isopropylmalate + NAD(+) = 4-methyl-2-oxopentanoate + CO2 + NADH [RHEA:32271]
Step 4 of 4: branched-chain-amino-acid transaminase (EC 2.6.1.42). Genes: EV650_7887 (A0A4R7ZDL6), EV650_6077 (A0A4R7ZNM0)
  L-valine + 2-oxoglutarate = 3-methyl-2-oxobutanoate + L-glutamate [RHEA:24813]
  L-isoleucine + 2-oxoglutarate = (S)-3-methyl-2-oxopentanoate + L-glutamate [RHEA:24801]
  L-leucine + 2-oxoglutarate = 4-methyl-2-oxopentanoate + L-glutamate [RHEA:18321]

Pathway: L-leucine biosynthesis (amino-acid biosynthesis) in Kribbella kalugense.
